MapMan bin: RNA processing > pre-mRNA splicing > U2-type-intron-specific major spliceosome > U1 small nuclear ribonucleoprotein particle (snRNP) > protein factor (U1-70K)
Species: Prasinoderma coloniale
Database: MapMan bin assignment (PLAZA 5.0)
Identifier: 16.2.1.1.1
Parent bin: RNA processing > pre-mRNA splicing > U2-type-intron-specific major spliceosome > U1 small nuclear ribonucleoprotein particle (snRNP)

Genes assigned to this bin (1):
- PRCOL_00001882
